L-proline biosynthesis in Hymenobacter coccineus

Class: Amino-acid biosynthesis. Proteins placed by automatic annotation (unreviewed entries).

Sub-pathway: L-glutamate 5-semialdehyde from L-glutamate
Step 1 of 2: glutamate 5-kinase (EC 2.7.2.11). Genes: proB (BEN49_00385, A0A1G1TIU0)
  L-glutamate + ATP = L-glutamyl 5-phosphate + ADP [RHEA:14877]
Step 2 of 2: glutamate-5-semialdehyde dehydrogenase (EC 1.2.1.41). Genes: proA (BEN49_00400, A0A1G1TIU5)
  L-glutamate 5-semialdehyde + phosphate + NADP(+) = L-glutamyl 5-phosphate + NADPH + H(+) [RHEA:19541]

Sub-pathway: L-proline from L-glutamate 5-semialdehyde
Step 1 of 1: pyrroline-5-carboxylate reductase (EC 1.5.1.2). Genes: proC (BEN49_15255, A0A1G1SSJ3)
  L-proline + NADP(+) = (S)-1-pyrroline-5-carboxylate + NADPH + 2 H(+) [RHEA:14109]
  L-proline + NAD(+) = (S)-1-pyrroline-5-carboxylate + NADH + 2 H(+) [RHEA:14105]

Not placed at a step:
Other members. Genes: BEN49_04295 (A0A1G1TL47)
